L-threonine degradation via propanoate pathway in Koleobacter methoxysyntrophicus

Class: Amino-acid degradation. Proteins placed by automatic annotation (unreviewed entries).

Sub-pathway: propanoate from L-threonine
Step 1 of 4: threonine ammonia-lyase (EC 4.3.1.19). Genes: tdcB (H0A61_00849, A0A8A0RKV7)
  L-threonine = 2-oxobutanoate + NH4(+) [RHEA:22108]
